KBase model GCF_001189535.1: Fatty Acid Degradation
Organism: Arsenicicoccus sp. oral taxon 190
5 reactions and 20 genes.
The model file names no subsystems; reactions are grouped by the subsystem or pathway that their identifiers have in BiGG, VMH, KEGG or MetaCyc, so a group may be only a fragment of its pathway.

1. (S)-3-Hydroxybutanoyl-CoA:NAD+ oxidoreductase (rxn01451_c0), EC 1.1.1.211, 1.1.1.35
   NAD + (S)-3-Hydroxybutyryl-CoA ⇌ NADH + H+ + Acetoacetyl-CoA  (cytosol)
   Genes: ADJ73_RS05940 and ADJ73_RS13110 and ADJ73_RS01055 and ADJ73_RS15605 and ADJ73_RS03405

2. Acetyl-CoA:acetyl-CoA C-acetyltransferase (rxn00178_c0), EC 2.3.1.9
   2 Acetyl-CoA ⇌ CoA + Acetoacetyl-CoA  (cytosol)
   Genes: (ADJ73_RS15560 and ADJ73_RS00435 and ADJ73_RS09685 and ADJ73_RS13105 and ADJ73_RS02160 and ADJ73_RS12495) or (ADJ73_RS15560 and ADJ73_RS00435 and ADJ73_RS09685 and ADJ73_RS02160 and ADJ73_RS12495)

3. (S)-3-Hydroxybutanoyl-CoA 3-epimerase (rxn02345_c0), EC 5.1.2.3
   (S)-3-Hydroxybutyryl-CoA ⇌ (R)-3-Hydroxybutanoyl-CoA  (cytosol)
   Genes: ADJ73_RS13110

4. (S)-3-Hydroxybutanoyl-CoA hydro-lyase (rxn02167_c0), EC 4.2.1.-, 4.2.1.17, 4.2.1.55
   (S)-3-Hydroxybutyryl-CoA ⇌ H2O + Crotonyl-CoA  (cytosol)
   Genes: ADJ73_RS13110 and ADJ73_RS08635 and ADJ73_RS08000 and ADJ73_RS02725 and ADJ73_RS08810 and ADJ73_RS05950 and ADJ73_RS09755 and ADJ73_RS12935 and ADJ73_RS00420

5. Butanoyl-CoA:oxygen 2-oxidoreductase (rxn00872_c0), EC 1.3.3.6, 1.3.8.1, 1.3.99.-
   Crotonyl-CoA + FADH2 → FAD + H+ + Butyryl-CoA  (cytosol)
   Genes: ADJ73_RS16000